MapMan bin: RNA processing > pre-mRNA splicing > U2-type-intron-specific major spliceosome > U5 small nuclear ribonucleoprotein particle (snRNP) > protein factor (U5-15kDa/YLS8)
Species: Selaginella moellendorffii
Database: MapMan bin assignment (PLAZA 5.0)
Identifier: 16.2.1.4.1
Parent bin: RNA processing > pre-mRNA splicing > U2-type-intron-specific major spliceosome > U5 small nuclear ribonucleoprotein particle (snRNP)

Genes assigned to this bin (1):
- SMO364G0432
